# Flavonoid biosynthesis - Cryptomeria japonica (Japanese cedar)
KEGG pathway cjf00941
Organism: Cryptomeria japonica (Japanese cedar) (Eukaryotes > Plants > other Seed plants > Cypress family)
The steps and any description are KEGG's general ones. This genome's genes are matched to them by orthology.
Class: Metabolism > Biosynthesis of other secondary metabolites

Flavanone biosynthesis, p-coumaroyl-CoA => liquiritigenin (module M00940, complete in this genome):
Step 1: p-Coumaroyl-CoA => Isoliquiritigenin. p-Coumaroyl-CoA + 3 Malonyl-CoA + NADPH + H+ <=> Isoliquiritigenin + 4 CoA + 3 CO2 + NADP+ + H2O (R06568, EC 2.3.1.170). Catalysed by chalcone synthase: 131048827; chalcone reductase: 131030004.
Step 2: Isoliquiritigenin <=> Liquiritigenin (R06556, EC 5.5.1.6). Catalysed by chalcone isomerase: 131063179.

Further reactions:
- cis-3,4-Leucopelargonidin => Pelargonidin. cis-3,4-Leucopelargonidin + 2-Oxoglutarate + Oxygen <=> Pelargonidin + Succinate + CO2 + 2 H2O (R04276, EC 1.14.20.4). Catalysed by anthocyanidin synthase: 131038377, 131055118.
- Leucocyanidin => Cyanidin. Cyanidin + Succinate + CO2 + 2 H2O <=> Leucocyanidin + 2-Oxoglutarate + Oxygen + H+ (R05036, EC 1.14.20.4). Catalysed by anthocyanidin synthase: 131038377, 131055118.
- Cyanidin => (-)-Epicatechin. (-)-Epicatechin + 2 NADP+ <=> Cyanidin + 2 NADPH + H+ (R06542, EC 1.3.1.77). Catalysed by anthocyanidin reductase: 131056615.
- Leucocyanidin => Taxifolin. Leucocyanidin + 2-Oxoglutarate + Oxygen <=> Taxifolin + Succinate + CO2 + H2O (R05723, EC 1.14.20.4). Catalysed by anthocyanidin synthase: 131038377, 131055118.
- Leucodelphinidin => Delphinidin. Delphinidin + Succinate + CO2 + 2 H2O <=> Leucodelphinidin + 2-Oxoglutarate + Oxygen + H+ (R05037, EC 1.14.20.4). Catalysed by anthocyanidin synthase: 131038377, 131055118.
- Delphinidin => (-)-Epigallocatechin. (-)-Epigallocatechin + 2 NADP+ <=> Delphinidin + 2 NADPH + H+ (R06543, EC 1.3.1.77). Catalysed by anthocyanidin reductase: 131056615.
- Leucodelphinidin => (+)-Gallocatechin. Leucodelphinidin + NADPH + H+ <=> (+)-Gallocatechin + NADP+ + H2O (R06533, EC 1.17.1.3). Catalysed by leucoanthocyanidin reductase: 131029258, 131029267, 131860849, 131861616, 131861617.
- Leucocyanidin => (+)-Catechin. Leucocyanidin + NADPH + H+ <=> (+)-Catechin + NADP+ + H2O (R06532, EC 1.17.1.3). Catalysed by leucoanthocyanidin reductase: 131029258, 131029267, 131860849, 131861616, 131861617.
- cis-3,4-Leucopelargonidin => Dihydrokaempferol. cis-3,4-Leucopelargonidin + 2-Oxoglutarate + Oxygen <=> Dihydrokaempferol + Succinate + CO2 + H2O (R06540, EC 1.14.20.4). Catalysed by anthocyanidin synthase: 131038377, 131055118.
- cis-3,4-Leucopelargonidin => Afzelechin. cis-3,4-Leucopelargonidin + NADPH + H+ <=> Afzelechin + NADP+ + H2O (R06615, EC 1.17.1.3). Catalysed by leucoanthocyanidin reductase: 131029258, 131029267, 131860849, 131861616, 131861617.
- Pelargonidin => (-)-Epiafzelechin. (-)-Epiafzelechin + 2 NADP+ <=> Pelargonidin + 2 NADPH + H+ (R06541, EC 1.3.1.77). Catalysed by anthocyanidin reductase: 131056615.
- p-Coumaroyl-CoA => Naringenin chalcone. p-Coumaroyl-CoA + 3 Malonyl-CoA <=> Naringenin chalcone + 4 CoA + 3 CO2 (R01613, EC 2.3.1.74). Catalysed by chalcone synthase: 131048827.
- Naringenin chalcone => Naringenin. Naringenin <=> Naringenin chalcone (R02446, EC 5.5.1.6). Catalysed by chalcone isomerase: 131063179.
- p-Coumaroyl-CoA => 4-Coumaroylshikimate. p-Coumaroyl-CoA + Shikimate <=> CoA + 4-Coumaroylshikimate (R02416, EC 2.3.1.133). Catalysed by shikimate O-hydroxycinnamoyltransferase: 131027015, 131027075, 131027082, 131029773, 131039548, 131043924, 131043927, 131045448, 131049736, 131050104, 131050837, 131050845, 131055462, 131057848, 131074838, 131077790, 131080045, 131860001, 131864267, 131864268, 131864269, 131864271, 131864272, 131870453, 131870577, 131875332.
- 5-O-Caffeoylshikimic acid => Caffeoyl-CoA. 5-O-Caffeoylshikimic acid + CoA <=> Caffeoyl-CoA + Shikimate (R07433, EC 2.3.1.133). Catalysed by shikimate O-hydroxycinnamoyltransferase: 131027015, 131027075, 131027082, 131029773, 131039548, 131043924, 131043927, 131045448, 131049736, 131050104, 131050837, 131050845, 131055462, 131057848, 131074838, 131077790, 131080045, 131860001, 131864267, 131864268, 131864269, 131864271, 131864272, 131870453, 131870577, 131875332.
- Caffeoyl-CoA => Feruloyl-CoA. S-Adenosyl-L-methionine + Caffeoyl-CoA <=> S-Adenosyl-L-homocysteine + Feruloyl-CoA (R01942, EC 2.1.1.104). Catalysed by caffeoyl-CoA O-methyltransferase: 131051065.
- Feruloyl-CoA => Homoeriodictyol chalcone. Feruloyl-CoA + 3 Malonyl-CoA <=> Homoeriodictyol chalcone + 4 CoA + 3 CO2 (R07989, EC 2.3.1.74). Catalysed by chalcone synthase: 131048827.
- Caffeoyl-CoA => Eriodictyol chalcone. Caffeoyl-CoA + 3 Malonyl-CoA <=> Eriodictyol chalcone + 4 CoA + 3 CO2 (R07988, EC 2.3.1.74). Catalysed by chalcone synthase: 131048827.
- p-Coumaroyl-CoA => p-Coumaroyl quinic acid. p-Coumaroyl-CoA + Quinate <=> CoA + p-Coumaroyl quinic acid (R07432, EC 2.3.1.133). Catalysed by shikimate O-hydroxycinnamoyltransferase: 131027015, 131027075, 131027082, 131029773, 131039548, 131043924, 131043927, 131045448, 131049736, 131050104, 131050837, 131050845, 131055462, 131057848, 131074838, 131077790, 131080045, 131860001, 131864267, 131864268, 131864269, 131864271, 131864272, 131870453, 131870577, 131875332.
- Chlorogenate => Caffeoyl-CoA. Caffeoyl-CoA + Quinate <=> CoA + Chlorogenate (R01945, EC 2.3.1.133). Catalysed by shikimate O-hydroxycinnamoyltransferase: 131027015, 131027075, 131027082, 131029773, 131039548, 131043924, 131043927, 131045448, 131049736, 131050104, 131050837, 131050845, 131055462, 131057848, 131074838, 131077790, 131080045, 131860001, 131864267, 131864268, 131864269, 131864271, 131864272, 131870453, 131870577, 131875332.
- Dihydro-4-coumaroyl-CoA => Phloretin. Dihydro-4-coumaroyl-CoA + 3 Malonyl-CoA <=> Phloretin + 4 CoA + 3 CO2 (R12117, EC 2.3.1.74). Catalysed by chalcone synthase: 131048827.
- Butein <=> Butin (R07995, EC 5.5.1.6). Catalysed by chalcone isomerase: 131063179.
- Cinnamoyl-CoA => Pinocembrin chalcone. Cinnamoyl-CoA + 3 Malonyl-CoA <=> Pinocembrin chalcone + 4 CoA + 3 CO2 (R07987, EC 2.3.1.74). Catalysed by chalcone synthase: 131048827.
- Pinocembrin chalcone <=> Pinocembrin (R07990, EC 5.5.1.6). Catalysed by chalcone isomerase: 131063179.

Modules complete in this genome:
- Flavanone biosynthesis, phenylalanine => naringenin (M00137)
- Flavonoid biosynthesis, naringenin => pelargonidin (M00138)
- Flavanone biosynthesis, p-coumaroyl-CoA => liquiritigenin (M00940)
